Glycerophospholipid metabolism in Acinetobacter gyllenbergii CIP 110306 = MTCC 11365

Class: Membrane lipid metabolism. Proteins placed by automatic annotation (unreviewed entries).

Member: glycerol-3-phosphate dehydrogenase [NAD(P)(+)] (EC 1.1.1.94); glycerol-3-phosphate dehydrogenase (NAD(+)) (EC 1.1.1.8). Genes: gpsA (F957_02075, A0A829HHL0)
  sn-glycerol 3-phosphate + NAD(+) = dihydroxyacetone phosphate + NADH + H(+) [RHEA:11092]
  sn-glycerol 3-phosphate + NADP(+) = dihydroxyacetone phosphate + NADPH + H(+) [RHEA:11096]
